Tricarboxylic acid cycle in Agromyces luteolus

Class: Carbohydrate metabolism. Proteins placed by automatic annotation (unreviewed entries).

Sub-pathway: succinyl-CoA from 2-oxoglutarate (dehydrogenase route)
Step 1 of 1: dihydrolipoyllysine-residue succinyltransferase (EC 2.3.1.61); oxoglutarate dehydrogenase (succinyl-transferring) (EC 1.2.4.2). Genes: GLX25_07570 (A0A7C9LH33)
  N(6)-[(R)-dihydrolipoyl]-L-lysyl-[protein] + succinyl-CoA = N(6)-[(R)-S(8)-succinyldihydrolipoyl]-L-lysyl-[protein] + CoA [RHEA:15213]
  N(6)-[(R)-lipoyl]-L-lysyl-[protein] + 2-oxoglutarate + H(+) = N(6)-[(R)-S(8)-succinyldihydrolipoyl]-L-lysyl-[protein] + CO2 [RHEA:12188]

Sub-pathway: succinate from succinyl-CoA (ligase route)
Step 1 of 1: succinate--CoA ligase (ADP-forming) (EC 6.2.1.5); succinate--CoA ligase (GDP-forming) (EC 6.2.1.4). Genes: sucC (GLX25_08185, A0A7C9LSU6), sucD (GLX25_08190, A0A7C9LXU5)
  succinate + ATP + CoA = succinyl-CoA + ADP + phosphate [RHEA:17661]
  GTP + succinate + CoA = succinyl-CoA + GDP + phosphate [RHEA:22120]

Sub-pathway: fumarate from succinate (eukaryal route)
Step 1 of 1: succinate dehydrogenase (EC 1.3.5.1). Genes: GLX25_08070 (A0A7C9LH74)
  a quinone + succinate = fumarate + a quinol [RHEA:40523]

Sub-pathway: (S)-malate from fumarate
Step 1 of 1: fumarate hydratase (EC 4.2.1.2). Genes: fumC (GLX25_17215, A0A7C9HWA5)
  (S)-malate = fumarate + H2O [RHEA:12460]

Sub-pathway: oxaloacetate from (S)-malate (quinone route)
Step 1 of 1: malate dehydrogenase (quinone) (EC 1.1.5.4). Genes: mqo (GLX25_02860, A0A7C9LW68)
  (S)-malate + a quinone = a quinol + oxaloacetate [RHEA:46012]

Sub-pathway: isocitrate from oxaloacetate
Step 1 of 2: citrate synthase (unknown stereospecificity) (EC 2.3.3.16); citrate (Si)-synthase (EC 2.3.3.1). Genes: GLX25_16925 (A0A7C9HJQ8), GLX25_02720 (A0A7C9LDJ3), GLX25_00895 (A0A7C9LR74)
  oxaloacetate + acetyl-CoA + H2O = citrate + CoA + H(+) [RHEA:16845]
Step 2 of 2: aconitate hydratase (EC 4.2.1.3). Genes: acnA (GLX25_14930, A0A7C9HJ69)
  citrate = D-threo-isocitrate [RHEA:10336]
